Organism: Rhodococcus spelaei. Proteins placed by automatic annotation (unreviewed entries).

Sub-pathway: XMP from IMP
Step 1 of 1: IMP dehydrogenase (EC 1.1.1.205). Genes: guaB (FK531_18725, A0A541B0S5)
  IMP + NAD(+) + H2O = XMP + NADH + H(+) [RHEA:11708]

Pathway: XMP biosynthesis via de novo pathway (purine metabolism) in Rhodococcus spelaei.
